D-ribose degradation in Siccibacter turicensis

Class: Carbohydrate metabolism. Proteins placed by automatic annotation (unreviewed entries).

Sub-pathway: D-ribose 5-phosphate from beta-D-ribopyranose
Step 1 of 2: D-ribose pyranase (EC 5.4.99.62). Genes: rbsD (C7G83_14070, A0A2P8VIL0)
  beta-D-ribopyranose = beta-D-ribofuranose [RHEA:25432]
Step 2 of 2: ribokinase (EC 2.7.1.15). Genes: rbsK (C7G83_14090, A0A2P8VIT2)
  D-ribose + ATP = D-ribose 5-phosphate + ADP + H(+) [RHEA:13697]
